Organism: Corynebacterium kalinowskii. Proteins placed by automatic annotation (unreviewed entries).

Sub-pathway: (S)-tetrahydrodipicolinate from L-aspartate
Step 1 of 4: aspartate kinase (EC 2.7.2.4). Genes: lysC (CKALI_11010, A0A6B8VT13)
  L-aspartate + ATP = 4-phospho-L-aspartate + ADP [RHEA:23776]
Step 2 of 4: aspartate-semialdehyde dehydrogenase (EC 1.2.1.11). Genes: asd (CKALI_11005, A0A6B8W0B7)
  L-aspartate 4-semialdehyde + phosphate + NADP(+) = 4-phospho-L-aspartate + NADPH + H(+) [RHEA:24284]
Step 3 of 4: 4-hydroxy-tetrahydrodipicolinate synthase (EC 4.3.3.7). Genes: dapA2 (CKALI_06895, A0A6B8VQV4)
  L-aspartate 4-semialdehyde + pyruvate = (2S,4S)-4-hydroxy-2,3,4,5-tetrahydrodipicolinate + H2O + H(+) [RHEA:34171]
Step 4 of 4: 4-hydroxy-tetrahydrodipicolinate reductase (EC 1.17.1.8). Genes: dapB (CKALI_06905, A0A6B8VDI0)
  (S)-2,3,4,5-tetrahydrodipicolinate + NAD(+) + H2O = (2S,4S)-4-hydroxy-2,3,4,5-tetrahydrodipicolinate + NADH + H(+) [RHEA:35323]
  (S)-2,3,4,5-tetrahydrodipicolinate + NADP(+) + H2O = (2S,4S)-4-hydroxy-2,3,4,5-tetrahydrodipicolinate + NADPH + H(+) [RHEA:35331]

Sub-pathway: DL-2,6-diaminopimelate from (S)-tetrahydrodipicolinate
Step 1 of 1: diaminopimelate dehydrogenase (EC 1.4.1.16). Genes: ddh (CKALI_01995, A0A6B8VP22)
  meso-2,6-diaminopimelate + NADP(+) + H2O = (S)-2-amino-6-oxoheptanedioate + NH4(+) + NADPH + H(+) [RHEA:13561]

Sub-pathway: L-lysine from DL-2,6-diaminopimelate
Step 1 of 1: diaminopimelate decarboxylase (EC 4.1.1.20). Genes: lysA2 (CKALI_04455, A0A6B8VFG8)
  meso-2,6-diaminopimelate + H(+) = L-lysine + CO2 [RHEA:15101]

Pathway: L-lysine biosynthesis via DAP pathway (amino-acid biosynthesis) in Corynebacterium kalinowskii.
